IMP biosynthesis via salvage pathway in Sporomusa termitida

Class: Purine metabolism. Proteins placed by automatic annotation (unreviewed entries).

Sub-pathway: IMP from hypoxanthine
Step 1 of 1: hypoxanthine phosphoribosyltransferase (EC 2.4.2.8). Genes: hpt (SPTER_48500, A0A517E1H6)
  GMP + diphosphate = guanine + 5-phospho-alpha-D-ribose 1-diphosphate [RHEA:25424]
  IMP + diphosphate = hypoxanthine + 5-phospho-alpha-D-ribose 1-diphosphate [RHEA:17973]
